Pathway: Folate biosynthesis - Pseudomonas silvicola
KEGG pathway psiv00790
Organism: Pseudomonas silvicola (Prokaryotes > Bacteria > other Gammaproteobacteria > Pseudomonas)
Derived from the reference map by orthology, which does not show that the pathway is active here.
Only part of this genome's gene assignments is listed here.
Class: Metabolism > Metabolism of cofactors and vitamins

## PreQ1 biosynthesis, GTP => 7-Aminomethyl-7-deazaguanine (module M00988, complete in this genome)
1) GTP => Formamidopyrimidine nucleoside triphosphate. GTP + H2O <=> Formamidopyrimidine nucleoside triphosphate (R00428, EC 3.5.4.16). Catalysed by GTP cyclohydrolase IA: folE (LZ023_12795), folE (LZ023_14715), folE (LZ023_34010); GTP cyclohydrolase IB: folE2 (LZ023_24615).
2) Formamidopyrimidine nucleoside triphosphate => 2,5-Diaminopyrimidine nucleoside triphosphate. Formamidopyrimidine nucleoside triphosphate + H2O <=> 2,5-Diaminopyrimidine nucleoside triphosphate + Formate (R05046, EC 3.5.4.16). Catalysed by GTP cyclohydrolase IA: folE; GTP cyclohydrolase IB: folE2.
3) 2,5-Diaminopyrimidine nucleoside triphosphate <=> 2,5-Diamino-6-(5'-triphosphoryl-3',4'-trihydroxy-2'-oxopentyl)-amino-4-oxopyrimidine (R05048, EC 3.5.4.16). Catalysed by GTP cyclohydrolase IA: folE; GTP cyclohydrolase IB: folE2.
4) 2,5-Diamino-6-(5'-triphosphoryl-3',4'-trihydroxy-2'-oxopentyl)-amino-4-oxopyrimidine => 7,8-Dihydroneopterin 3'-triphosphate. 7,8-Dihydroneopterin 3'-triphosphate + H2O <=> 2,5-Diamino-6-(5'-triphosphoryl-3',4'-trihydroxy-2'-oxopentyl)-amino-4-oxopyrimidine (R04639, EC 3.5.4.16). Catalysed by GTP cyclohydrolase IA: folE; GTP cyclohydrolase IB: folE2.
5) 7,8-Dihydroneopterin 3'-triphosphate => 6-Carboxy-5,6,7,8-tetrahydropterin. 7,8-Dihydroneopterin 3'-triphosphate + H2O <=> 6-Carboxy-5,6,7,8-tetrahydropterin + Acetaldehyde + Triphosphate (R09959, EC 4.1.2.50). Catalysed by 6-pyruvoyltetrahydropterin/6-carboxytetrahydropterin synthase: queD (LZ023_25420).
6) 6-Carboxy-5,6,7,8-tetrahydropterin => 7-Carboxy-7-carbaguanine. 6-Carboxy-5,6,7,8-tetrahydropterin <=> 7-Carboxy-7-carbaguanine + Ammonia (R10002, EC 4.3.99.3). Catalysed by 7-carboxy-7-deazaguanine synthase: queE (LZ023_12140).
7) 7-Carboxy-7-carbaguanine => 7-Cyano-7-carbaguanine. Reaction R09978.
8) 7-Cyano-7-carbaguanine => 7-Aminomethyl-7-carbaguanine. 7-Aminomethyl-7-carbaguanine + 2 NADP+ <=> 7-Cyano-7-carbaguanine + 2 NADPH + 2 H+ (R07605, EC 1.7.1.13). Catalysed by 7-cyano-7-deazaguanine reductase: queF (LZ023_15995).

## Tetrahydrofolate biosynthesis, GTP => THF (module M00126, partly present)
1) GTP => Formamidopyrimidine nucleoside triphosphate. Reaction R00428 (folE, folE2), as in step 1 of module M00988.
2) Formamidopyrimidine nucleoside triphosphate => 2,5-Diaminopyrimidine nucleoside triphosphate. Reaction R05046 (folE, folE2), as in step 2 of module M00988.
3) 2,5-Diaminopyrimidine nucleoside triphosphate => 2,5-Diamino-6-(5'-triphosphoryl-3',4'-trihydroxy-2'-oxopentyl)-amino-4-oxopyrimidine. Reaction R05048 (folE, folE2), as in step 3 of module M00988.
4) 2,5-Diamino-6-(5'-triphosphoryl-3',4'-trihydroxy-2'-oxopentyl)-amino-4-oxopyrimidine => 7,8-Dihydroneopterin 3'-triphosphate. Reaction R04639 (folE, folE2), as in step 4 of module M00988.
5) 7,8-Dihydroneopterin 3'-triphosphate => Dihydroneopterin phosphate. Reaction R04638.
6) Dihydroneopterin phosphate => 7,8-Dihydroneopterin. Reaction R04621.
7) 7,8-Dihydroneopterin => 6-(Hydroxymethyl)-7,8-dihydropterin. 7,8-Dihydroneopterin <=> Glycolaldehyde + 6-(Hydroxymethyl)-7,8-dihydropterin (R03504, EC 4.1.2.25). Catalysed by 7,8-dihydroneopterin aldolase/epimerase/oxygenase: folB (LZ023_07255).
8) 6-(Hydroxymethyl)-7,8-dihydropterin => 6-Hydroxymethyl-7,8-dihydropterin diphosphate. ATP + 6-(Hydroxymethyl)-7,8-dihydropterin <=> AMP + 6-Hydroxymethyl-7,8-dihydropterin diphosphate (R03503, EC 2.7.6.3). Catalysed by 2-amino-4-hydroxy-6-hydroxymethyldihydropteridine diphosphokinase: folK (LZ023_00285), folK (LZ023_07260).
9) From the product of step 7: 6-(Hydroxymethyl)-7,8-dihydropterin => Dihydropteroate. 6-(Hydroxymethyl)-7,8-dihydropterin + 4-Aminobenzoate <=> Dihydropteroate + H2O (R03066, EC 2.5.1.15). Catalysed by dihydropteroate synthase: folP (LZ023_00395).
10) From the product of step 8: 6-Hydroxymethyl-7,8-dihydropterin diphosphate => Dihydropteroate. 6-Hydroxymethyl-7,8-dihydropterin diphosphate + 4-Aminobenzoate <=> Diphosphate + Dihydropteroate (R03067, EC 2.5.1.15). Catalysed by dihydropteroate synthase: folP.
11) Dihydropteroate => Dihydrofolate. ATP + Dihydropteroate + L-Glutamate <=> ADP + Orthophosphate + Dihydrofolate (R02237, EC 6.3.2.12, 6.3.2.17). Catalysed by dihydrofolate synthase / folylpolyglutamate synthase: folC (LZ023_30670).
12) Dihydrofolate <=> Tetrahydrofolate. Tetrahydrofolate + NAD+ <=> Dihydrofolate + NADH + H+ (R00936, EC 1.5.1.3). Catalysed by dihydromonapterin reductase / dihydrofolate reductase: folM (LZ023_34005). Alternatively: Tetrahydrofolate + NADP+ <=> Dihydrofolate + NADPH + H+ (R00939, EC 1.5.1.3). Catalysed by dihydromonapterin reductase / dihydrofolate reductase: folM.

## Molybdenum cofactor biosynthesis, GTP => molybdenum cofactor (module M00880, partly present)
1) GTP => (8S)-3',8-Cyclo-7,8-dihydroguanosine 5'-triphosphate. GTP + S-Adenosyl-L-methionine + Reduced acceptor <=> (8S)-3',8-Cyclo-7,8-dihydroguanosine 5'-triphosphate + 5'-Deoxyadenosine + L-Methionine + Acceptor (R09394, EC 4.1.99.22). Catalysed by GTP 3',8-cyclase: moaA (LZ023_24195).
2) (8S)-3',8-Cyclo-7,8-dihydroguanosine 5'-triphosphate => Precursor Z. (8S)-3',8-Cyclo-7,8-dihydroguanosine 5'-triphosphate + H2O <=> Precursor Z + Diphosphate (R11372, EC 4.6.1.17). Catalysed by cyclic pyranopterin monophosphate synthase: moaC (LZ023_33720).
3) Precursor Z => Molybdopterin. Precursor Z + 2 Thiocarboxy-[sulfur-carrier protein] <=> Molybdopterin + 2 Sulfur-carrier protein (R09395, EC 2.8.1.12). Catalysed by molybdopterin synthase catalytic subunit: moaE (LZ023_33710).
4) Molybdopterin => Adenylated molybdopterin. ATP + Molybdopterin <=> Diphosphate + Adenylated molybdopterin (R09726, EC 2.7.7.75). Catalysed by molybdopterin adenylyltransferase: moaB (LZ023_28980).
5) Adenylated molybdopterin => Molybdoenzyme molybdenum cofactor. Reaction R09735.

## Further reactions
GTP => 2,5-Diamino-6-(5-phospho-D-ribosylamino)pyrimidin-4(3H)-one. GTP + 4 H2O <=> Formate + 2,5-Diamino-6-(5-phospho-D-ribosylamino)pyrimidin-4(3H)-one + 2 Orthophosphate (R00425, EC 3.5.4.25). Catalysed by GTP cyclohydrolase II: ribA (LZ023_07875); 3,4-dihydroxy 2-butanone 4-phosphate synthase / GTP cyclohydrolase II: ribBA (LZ023_07845), ribBA (LZ023_34550).
7,8-Dihydroneopterin 3'-triphosphate => 6-Pyruvoyltetrahydropterin. 7,8-Dihydroneopterin 3'-triphosphate <=> 6-Pyruvoyltetrahydropterin + Triphosphate (R04286, EC 4.2.3.12). Catalysed by 6-pyruvoyltetrahydropterin/6-carboxytetrahydropterin synthase: queD.
7,8-Dihydroneopterin 3'-triphosphate <=> 7,8-Dihydromonapterin 3'-triphosphate (R11082, EC 5.1.99.7). Catalysed by D-erythro-7,8-dihydroneopterin triphosphate epimerase: folX (LZ023_14720), folX (LZ023_34015).
7,8-Dihydroneopterin => 7,8-Dihydroxanthopterin. 7,8-Dihydroneopterin + Oxygen <=> 7,8-Dihydroxanthopterin + Formate + Glycolaldehyde (R11037, EC 1.13.11.81). Catalysed by 7,8-dihydroneopterin aldolase/epimerase/oxygenase: folB.
7,8-Dihydroneopterin <=> 7,8-Dihydromonapterin (R11073, EC 5.1.99.8). Catalysed by 7,8-dihydroneopterin aldolase/epimerase/oxygenase: folB.
7,8-Dihydromonapterin => 5,6,7,8-Tetrahydromonapterin. 5,6,7,8-Tetrahydromonapterin + NADP+ <=> 7,8-Dihydromonapterin + NADPH + H+ (R11019, EC 1.5.1.50). Catalysed by dihydromonapterin reductase / dihydrofolate reductase: folM.
Tetrahydrofolate <=> THF-L-glutamate. ATP + Tetrahydrofolate + L-Glutamate <=> ADP + Orthophosphate + THF-L-glutamate (R00942, EC 6.3.2.17). Catalysed by dihydrofolate synthase / folylpolyglutamate synthase: folC.
Tetrahydrobiopterin => 4a-Hydroxytetrahydrobiopterin. L-Phenylalanine + Tetrahydrobiopterin + Oxygen <=> L-Tyrosine + 4a-Hydroxytetrahydrobiopterin (R07211, EC 1.14.16.1). Catalysed by phenylalanine-4-hydroxylase: phhA (LZ023_31395).
Molybdoenzyme molybdenum cofactor => Guanylyl molybdenum cofactor. Molybdoenzyme molybdenum cofactor + GTP <=> Guanylyl molybdenum cofactor + Diphosphate (R11581, EC 2.7.7.77). Catalysed by molybdenum cofactor guanylyltransferase: mobA (LZ023_28985).
Molybdoenzyme molybdenum cofactor => Cytidylyl molybdenum cofactor. Molybdoenzyme molybdenum cofactor + CTP <=> Cytidylyl molybdenum cofactor + Diphosphate (R11582, EC 2.7.7.76). Catalysed by molybdenum cofactor cytidylyltransferase: LZ023_13250.
Chorismate => 4-Amino-4-deoxychorismate. Chorismate + L-Glutamine <=> 4-Amino-4-deoxychorismate + L-Glutamate (R01716, EC 2.6.1.85). Catalysed by para-aminobenzoate synthetase component I: pabB (LZ023_29530).
4-Amino-4-deoxychorismate => 4-Aminobenzoate. 4-Amino-4-deoxychorismate <=> 4-Aminobenzoate + Pyruvate (R05553, EC 4.1.3.38). Catalysed by 4-amino-4-deoxychorismate lyase: pabC (LZ023_13315).
THF-polyglutamate <=> THF-polyglutamate. ATP + THF-polyglutamate(n) + L-Glutamate <=> ADP + Orthophosphate + THF-polyglutamate(n+1) (R04241, EC 6.3.2.17). Catalysed by dihydrofolate synthase / folylpolyglutamate synthase: folC.

## Modules complete in this genome
PreQ1 biosynthesis, GTP => 7-Aminomethyl-7-deazaguanine (M00988)
